# Ubiquinone and other terpenoid-quinone biosynthesis - Gluconobacter thailandicus
KEGG pathway gti00130
Organism: Gluconobacter thailandicus (Prokaryotes > Bacteria > Alphaproteobacteria > Gluconobacter)
Derived from the reference map by orthology, which does not show that the pathway is active here.
Class: Metabolism > Metabolism of cofactors and vitamins

Ubiquinone (UQ), also called coenzyme Q, and plastoquinone (PQ) are electron carriers in oxidative phosphorylation and photosynthesis, respectively. The quinoid nucleus of ubiquinone is derived from the shikimate pathway; 4-hydroxybenzoate is directly formed from chorismate in bacteria, while it can be formed from either chorismate or tyrosine in yeast. The following biosynthesis of terpenoid moiety involves reactions of prenylation, decarboxylation, and three hydroxylations alternating with three methylations. The order of these reactions are somewhat different between bacteria and yeast. Phylloquinone (vitamin K1), menaquinone (vitamin K2), and tocopherol (vitamin E) are fat-soluble vitamins. Phylloquinone is a compound present in all photosynthetic plants serving as a cofactor for photosystem I-mediated electron transport. Menaquinone is an obligatory component of the electron-transfer pathway in bacteria.

Ubiquinone biosynthesis, prokaryotes, chorismate (+ polyprenyl-PP) => ubiquinol (module M00117, partly present):
Step 1: Chorismate <=> 4-Hydroxybenzoate. Reaction R01302. No gene is listed for this step.
Step 2: 4-Hydroxybenzoate + all-trans-Polyprenyl diphosphate => 4-Hydroxy-3-polyprenylbenzoate. all-trans-Polyprenyl diphosphate + 4-Hydroxybenzoate <=> 4-Hydroxy-3-polyprenylbenzoate + Diphosphate (R05000, EC 2.5.1.39). Catalysed by 4-hydroxybenzoate polyprenyltransferase: ubiA (FXF46_10420).
Step 3: 4-Hydroxy-3-polyprenylbenzoate => 2-Polyprenylphenol. Reaction R04985. No gene is listed for this step.
Step 4: 2-Polyprenylphenol => 2-Polyprenyl-6-hydroxyphenol. Reaction R08768. No gene is listed for this step.
Step 5: 2-Polyprenyl-6-hydroxyphenol => 2-Polyprenyl-6-methoxyphenol. 2-Polyprenyl-6-hydroxyphenol + S-Adenosyl-L-methionine <=> 2-Polyprenyl-6-methoxyphenol + S-Adenosyl-L-homocysteine (R08769, EC 2.1.1.222). Catalysed by 2-polyprenyl-6-hydroxyphenyl methylase / 3-demethylubiquinone-9 3-methyltransferase: ubiG (FXF46_15130).
Step 6: 2-Polyprenyl-6-methoxyphenol => 2-Methoxy-6-all-trans-polyprenyl-1,4-benzoquinol. 2-Polyprenyl-6-methoxyphenol + Oxygen <=> 2-Methoxy-6-all-trans-polyprenyl-1,4-benzoquinol + H2O (R12658, EC 1.14.13.-). Catalysed by 2-octaprenyl-6-methoxyphenol hydroxylase: FXF46_04060.
Step 7: 2-Methoxy-6-all-trans-polyprenyl-1,4-benzoquinol => 5-Methoxy-2-methyl-3-(all-trans-polyprenyl)benzene-1,4-diol. S-Adenosyl-L-methionine + 2-Methoxy-6-all-trans-polyprenyl-1,4-benzoquinol <=> S-Adenosyl-L-homocysteine + 5-Methoxy-2-methyl-3-(all-trans-polyprenyl)benzene-1,4-diol (R09737, EC 2.1.1.201). Catalysed by demethylmenaquinone methyltransferase / 2-methoxy-6-polyprenyl-1,4-benzoquinol methylase: FXF46_14910.
Step 8: 5-Methoxy-2-methyl-3-(all-trans-polyprenyl)benzene-1,4-diol => 3-Demethylubiquinol. Reaction R12067. No gene is listed for this step.
Step 9: 3-Demethylubiquinol => Ubiquinol. S-Adenosyl-L-methionine + 3-Demethylubiquinol <=> S-Adenosyl-L-homocysteine + Ubiquinol (R12657, EC 2.1.1.64). Catalysed by 2-polyprenyl-6-hydroxyphenyl methylase / 3-demethylubiquinone-9 3-methyltransferase: ubiG.

Further reactions:
Demethylmenaquinol => Menaquinol. Demethylmenaquinol + S-Adenosyl-L-methionine <=> Menaquinol + S-Adenosyl-L-homocysteine (R09736, EC 2.1.1.163). Catalysed by demethylmenaquinone methyltransferase / 2-methoxy-6-polyprenyl-1,4-benzoquinol methylase: FXF46_14910.
2-Polyprenyl-6-methoxyphenol + Oxygen <=> 2-Polyprenyl-6-methoxy-1,4-benzoquinone + H2O (R08773, EC 1.14.13.-). Catalysed by 2-octaprenyl-6-methoxyphenol hydroxylase: FXF46_04060.
2-Polyprenyl-6-methoxy-1,4-benzoquinone + S-Adenosyl-L-methionine <=> 2-Polyprenyl-3-methyl-6-methoxy-1,4-benzoquinone + S-Adenosyl-L-homocysteine (R08774). Catalysed by demethylmenaquinone methyltransferase / 2-methoxy-6-polyprenyl-1,4-benzoquinol methylase: FXF46_14910.

Other genes on the map:
FXF46_13390: flavodoxin family protein
